# Chromatin organisation > DNA methylation > RNA-independent DNA methylation > BRAT1-BRP1 anti-silencing regulator complex > component BRAT1

Organism: Cardamine hirsuta
Source: MapMan bin assignment (PLAZA 5.0)

Genes assigned to this bin (1):
- CARHR005470

Identifier: 12.5.2.6.1
Parent bin: Chromatin organisation > DNA methylation > RNA-independent DNA methylation > BRAT1-BRP1 anti-silencing regulator complex
